MapMan bin: Cell cycle organisation > DNA replication > preinitiation > MCM replicative DNA helicase complex > component MCM7
Species: Zostera marina
Database: MapMan bin assignment (PLAZA 5.0)
Identifier: 13.2.1.2.6
Parent bin: Cell cycle organisation > DNA replication > preinitiation > MCM replicative DNA helicase complex

Genes assigned to this bin (1):
- Zosma01g27680
